Pathway: Pertussis - Bubalus kerabau (carabao)
KEGG pathway bke05133
Organism: Bubalus kerabau (carabao) (Eukaryotes > Animals > Mammals > Artiodactyla)
Derived from the reference map by orthology, which does not show that the pathway is active here.
Only part of this genome's gene assignments is listed here.
Class: Human Diseases > Infectious disease: bacterial

## Interactions and regulation (reference wiring, genes placed by orthology)
* Key: -> activation, -| inhibition, => induced expression, =| repressed expression, --- binding, -+- dissociation, ..> indirect effect, -/- lost interaction, ... state change.
* ATP is linked to RHOA (relation type not given)
* RHOA -> CFL2/CFL1 (indirect effect)
* Potassium cation is linked to the complex of NLRP3 + 129637908 [PYCARD] (relation type not given)
* the complex of NLRP3 + 129637908 [PYCARD] -> IL1B
* 3',5'-Cyclic AMP is linked to MAPK12 group (MAPK12, MAPK11, MAPK14, MAPK13) and MAPK1/MAPK3 (relation type not given)
* MAPK12 group -> FOS/JUN (phosphorylation)
* MAPK1/MAPK3 -> FOS/JUN (phosphorylation)
* SERPING1 -| the complex of C1R + C1S + C1QA/C1QB
* the complex of C1R + C1S + C1QA/C1QB -> the complex of 129645767 [C4]/129645768 [C4] + C2
* the complex of 129645767 [C4]/129645768 [C4] + C2 -> C3; C5 (indirect effect)
* C4BPA -| 129645767 [C4]/129645768 [C4]
* IRF1 => IL12A/IL12B
* IRF8 => IL12A/IL12B
* TLR4 -> the complex of MYD88 + TIRAP
* TLR4 -> MAPK1/MAPK3; GNAI2/GNAI3/GNAI1 (phosphorylation, indirect effect)
* GNAI2/GNAI3/GNAI1 -> MAPK12 group; MAPK8/MAPK9/MAPK10; MAPK1/MAPK3 (phosphorylation, indirect effect)
* MAPK8/MAPK9/MAPK10 -> FOS/JUN (phosphorylation)
* MYD88 -> the complex of IRAK1 + IRAK4
* the complex of IRAK1 + IRAK4 -> TRAF6
* TRAF6 -> MAPK12 group; MAPK8/MAPK9/MAPK10 (phosphorylation, indirect effect)
* TRAF6 -> NFKB1/RELA (indirect effect)
* TICAM1 -> IRF3 (indirect effect)
* NOD1 -> IL1B (indirect effect)
* IL1B -> NOS2 (indirect effect)

## Genes
* C1R (129641359): complement component 1, r subcomponent [K01330; EC 3.4.21.41]
* C1S (129641358): complement component 1, s subcomponent [K01331; EC 3.4.21.42]
* C2 (129645756): complement component 2 [K01332; EC 3.4.21.43]
* CALML4 (129620953): calmodulin [K02183]
* CALM1 (129621912): calmodulin [K02183]
* CALM2 (129623033): calmodulin [K02183]
* 129624944: calmodulin [K02183]
* CALM3 (129630915): calmodulin [K02183]
* CALML6 (129654293): calmodulin [K02183]
* 129655388: calmodulin [K02183]
* 129659033: calmodulin [K02183]
* CASP3 (129643179): caspase 3 [K02187; EC 3.4.22.56]
* NFKB1 (129657537): nuclear factor NF-kappa-B p105 subunit [K02580]
* TNF (129647542): tumor necrosis factor superfamily, member 2 [K03156]
* TRAF6 (129629321): TNF receptor-associated factor 6 [K03175; EC 2.3.2.27]
* C1QA (129647947): complement C1q subcomponent subunit A [K03986]
* C1QB (129647944): complement C1q subcomponent subunit B [K03987]
* 129645767: LOW QUALITY PROTEIN: complement C4-A-like [K03989]
* 129645768: complement C4-like [K03989]
* C3 (129626775): complement component 3 [K03990]
* C5 (129650727): complement component 5 [K03994]
* SERPING1 (129627697): C1 inhibitor [K04001]
* C4BPA (129652801): complement component 4 binding protein alpha [K04002]
* MAPK1 (129629641): mitogen-activated protein kinase 1/3 [K04371; EC 2.7.11.24]
* MAPK3 (129637806): mitogen-activated protein kinase 1/3 [K04371; EC 2.7.11.24]
* FOS (129621813): proto-oncogene protein c-fos [K04379]
* CD14 (129633696): monocyte differentiation antigen CD14 [K04391]
* CASP7 (129636644): caspase 7 [K04397; EC 3.4.22.60]
* MAPK8 (129621619): mitogen-activated protein kinase 8/9/10 (c-Jun N-terminal kinase) [K04440; EC 2.7.11.24]
* MAPK9 (129622338): mitogen-activated protein kinase 8/9/10 (c-Jun N-terminal kinase) [K04440; EC 2.7.11.24]
* MAPK10 (129658072): mitogen-activated protein kinase 8/9/10 (c-Jun N-terminal kinase) [K04440; EC 2.7.11.24]
* MAPK12 (129636274): p38 MAP kinase [K04441; EC 2.7.11.24]
* MAPK11 (129636337): p38 MAP kinase [K04441; EC 2.7.11.24]
* MAPK14 (129645985): p38 MAP kinase [K04441; EC 2.7.11.24]
* MAPK13 (129645986): p38 MAP kinase [K04441; EC 2.7.11.24]
* JUN (129655379): transcription factor AP-1 [K04448]
* RHOA (129635364): Ras homolog gene family, member A [K04513]
* IL1B (129622427): interleukin 1 beta [K04519]
* GNAI2 (129634986): guanine nucleotide-binding protein G(i) subunit alpha [K04630]
* GNAI3 (129655005): guanine nucleotide-binding protein G(i) subunit alpha [K04630]
* GNAI1 (129659070): guanine nucleotide-binding protein G(i) subunit alpha [K04630]
* MYD88 (129635171): myeloid differentiation primary response protein MyD88 [K04729]
* IRAK1 (129639749): interleukin-1 receptor-associated kinase 1 [K04730; EC 2.7.11.1]
* IRAK4 (129652580): interleukin-1 receptor-associated kinase 4 [K04733; EC 2.7.11.1]
* RELA (129652322): transcription factor p65 [K04735]
* LY96 (129626814): lymphocyte antigen 96 [K05400]
* TIRAP (129652517): toll-interleukin 1 receptor (TIR) domain-containing adaptor protein [K05403]
* IL6 (129659014): interleukin 6 [K05405]
* IL12A (129644949): interleukin 12A [K05406]
* IRF3 (129632455): interferon regulatory factor 3 [K05411]
* IL12B (129642273): interleukin 12B [K05425]
* IL23A (129649977): interleukin 23 subunit alpha [K05426]
* IL10 (129653893): interleukin 10 [K05443]
* 129657276: C-X-C motif chemokine 5/6 [K05506]
* ITGB1 (129625395): integrin beta 1 [K05719]
* 129637122: integrin beta 1 [K05719]
* CFL2 (129634556): cofilin [K05765]
* CFL1 (129652315): cofilin [K05765]
* TICAM1 (129642069): toll-like receptor adapter molecule 1 [K05842]
* ITGAM (129637773): integrin alpha M [K06461]
* ITGB2 (129644276): integrin beta 2 [K06464]
* ITGA5 (129655052): integrin alpha 5 [K06484]
* NOD1 (129659260): nucleotide-binding oligomerization domain-containing protein 1 [K08727]
* IRF1 (129628438): interferon regulatory factor 1 [K09444]
* CXCL8 (129657274): interleukin 8 [K10030]
* 129641846: pulmonary surfactant-associated protein A [K10067]
* IRF8 (129632374): interferon regulatory factor 8 [K10155]
* TLR4 (129650714): toll-like receptor 4 [K10160]
* 129637908: apoptosis-associated speck-like protein containing a CARD [K12799]
* NLRP3 (129642145): NACHT, LRR and PYD domains-containing protein 3 [K12800]
* NOS2 (129651378): nitric-oxide synthase, inducible [K13241; EC 1.14.13.39]
